Organism: Daucus carota
Source: MapMan bin assignment (PLAZA 5.0)

Genes assigned to this bin (1):
- DCAR_019791

MapMan bin: Cellular respiration > oxidative phosphorylation > NADH dehydrogenase complex > non-core modules > beta subcomplex > component NDUFB4
Identifier: 2.4.1.4.2.4
Parent bin: Cellular respiration > oxidative phosphorylation > NADH dehydrogenase complex > non-core modules > beta subcomplex
